Nitrogen metabolism in Klebsiella michiganensis MGH87
Subsystem of AGORA2 Klebsiella michiganensis MGH87, a genome-scale metabolic model of Klebsiella michiganensis MGH87, version 2.01. It holds 4 reactions and 5 genes.
Reactions are grouped by the subsystem they have in other AGORA2 strains.

- 16 ATP + 8 Reduced ferredoxin + 16 Water + 2 Nitrogen -> 16 ADP + 8 Oxidized ferredoxin + 2 Hydrogen + 12 proton + 4 Ammonium + 16 hydrogenphosphate in the cytoplasm. Nitrogenase (EC 1.19.6.1), encoded by Klebsiella_michiganensis_MGH87__.RAST.CDS.5405 or Klebsiella_michiganensis_MGH87__.RAST.CDS.5406 or Klebsiella_michiganensis_MGH87__.RAST.CDS.5404. MetaNetX MNXR94074.
- Nicotinamide adenine dinucleotide - reduced + 2 Nitric oxide + 2 O2 -> proton + Nicotinamide adenine dinucleotide + 2 Nitrate in the cytoplasm. nitric oxide dioxygenase (EC 1.14.12.17), encoded by Klebsiella_michiganensis_MGH87__.RAST.CDS.6011. MetaNetX MNXR3849.
- Nicotinamide adenine dinucleotide phosphate - reduced + 2 Nitric oxide + 2 O2 -> proton + Nicotinamide adenine dinucleotide phosphate + 2 Nitrate in the cytoplasm. nitric oxide dioxygenase (EC 1.14.12.17), encoded by Klebsiella_michiganensis_MGH87__.RAST.CDS.6011. MetaNetX MNXR3850.
- Water + 2 proton + (-)-Ureidoglycolate -> Carbon dioxide + glyoxylate + 2 Ammonium in the cytoplasm. Ureidoglycolate hydrolase (EC 3.5.3.19), encoded by Klebsiella_michiganensis_MGH87__.RAST.CDS.325. MetaNetX MNXR84388.

Genes: Klebsiella_michiganensis_MGH87__.RAST.CDS.5405, Klebsiella_michiganensis_MGH87__.RAST.CDS.5406, Klebsiella_michiganensis_MGH87__.RAST.CDS.5404, Klebsiella_michiganensis_MGH87__.RAST.CDS.6011, Klebsiella_michiganensis_MGH87__.RAST.CDS.325